Streptomyces sp. NEAU-S7GS2
===========================

Carbohydrate-active enzymes of this genome, by CAZy family (locus or protein name [GenBank protein]).
Taxonomy ID: 2202000
Lineage: cellular organisms; Bacteria; Bacillati; Actinomycetota; Actinomycetes; Kitasatosporales; Streptomycetaceae; Streptomyces; unclassified Streptomyces
Glycoside Hydrolases (GH) in 94 proteins; GlycosylTransferases (GT) in 70 proteins; Polysaccharide Lyases (PL) in 1 proteins; Carbohydrate Esterases (CE) in 9 proteins; Auxiliary Activitys (AA) in 3 proteins; Carbohydrate-Binding Modules (CBM) in 21 proteins

GH1
  DKG71_39085 [AWN31284.1]
  DKG71_14465 [AWN27176.1]
GH2
  DKG71_37685 [AWN31056.1]
GH3
  DKG71_13810 [AWN27066.1]
  DKG71_15435 [AWN27333.1]
  DKG71_27710 [AWN32316.1]
GH4
  DKG71_14520 [AWN27184.1]
  DKG71_15075 [AWN32075.1]
GH5
  DKG71_40995 [AWN31609.1]
  DKG71_38990 [AWN31267.1]
  DKG71_13120 [AWN26951.1]
GH6
  DKG71_15870 [AWN27407.1]
GH13
  DKG71_32885 [AWN30307.1]
  DKG71_32670 (TreY) [AWN30268.1]
  DKG71_37820 [AWN31078.1]
  DKG71_12855 [AWN26905.1]
  DKG71_12835 [AWN26902.1]
  DKG71_28675 (TreS) [AWN29598.1]
  DKG71_28680 [AWN29599.1]
  DKG71_02925 [AWN25197.1]
GH15
  DKG71_31870 [AWN30134.1]
  DKG71_10960 [AWN26571.1]
  DKG71_31240 [AWN30046.1]
  DKG71_03285 [AWN25256.1]
  DKG71_00845 [AWN24906.1]
  DKG71_10575 [AWN26505.1]
GH16
  DKG71_10585 [AWN26507.1]
GH18
  DKG71_38830 (fragment) [AWN31239.1]
  DKG71_37455 [AWN31014.1]
  DKG71_41330 [AWN31665.1]
  DKG71_15675 [AWN27378.1]
  DKG71_26705 [AWN29245.1]
GH19
  DKG71_03385 [AWN25269.1]
GH20
  DKG71_15625 [AWN27369.1]
  DKG71_16345 [AWN27493.1]
  DKG71_26030 [AWN29132.1]
GH23
  DKG71_24130 [AWN28806.1]
GH25
  DKG71_39030 [AWN31274.1]
  DKG71_25010 [AWN32268.1]
  DKG71_28125 [AWN29506.1]
  DKG71_28785 [AWN29618.1]
GH27
  DKG71_26915 [AWN29284.1]
  DKG71_07450 [AWN25950.1]
GH27+CBM51
  DKG71_08250 [AWN31952.1]
GH29
  DKG71_37245 [AWN30973.1]
  DKG71_15040 [AWN27273.1]
GH30
  DKG71_37180 [AWN30962.1]
GH31
  DKG71_07150 [AWN31931.1]
  DKG71_02160 [AWN25079.1]
GH33
  DKG71_12975 [AWN26925.1]
  DKG71_36330 [AWN32487.1]
GH35
  DKG71_11710 [AWN26699.1]
  DKG71_03805 [AWN25333.1]
GH36
  DKG71_37260 [AWN30976.1]
GH38
  DKG71_38980 [AWN31265.1]
  DKG71_33300 [AWN30376.1]
GH42
  DKG71_17380 [AWN27665.1]
GH46
  DKG71_33585 (fragment) [AWN30418.1]
GH55
  DKG71_03270 [AWN25254.1]
GH64
  DKG71_10580 [AWN26506.1]
GH65
  DKG71_05515 [AWN25604.1]
GH65+CBM32
  DKG71_15450 [AWN27335.1]
GH77
  DKG71_15045 (MalQ) [AWN27274.1]
GH84+CBM32
  DKG71_33705 [AWN30438.1]
  DKG71_15055 [AWN27276.1]
GH85
  DKG71_38985 [AWN31266.1]
GH89+CBM108
  DKG71_12750 [AWN26885.1]
GH92
  DKG71_32405 [AWN30222.1]
  DKG71_37330 [AWN30989.1]
GH101
  DKG71_11715 [AWN26700.1]
GH109
  DKG71_37815 [AWN31077.1]
GH114
  DKG71_03030 [AWN25215.1]
GH171
  DKG71_10065 [AWN26417.1]
GH176
  DKG71_30410 [AWN29907.1]
GH178
  DKG71_13280 [AWN26977.1]
GH183
  DKG71_04050 [AWN25368.1]
GH184
  DKG71_27205 [AWN29338.1]
  DKG71_30985 [AWN30005.1]
GHnc
  DKG71_00120 [AWN31785.1]
  DKG71_39045 [AWN31276.1]
  DKG71_39035 [AWN31275.1]
  DKG71_11605 [AWN26685.1]
  DKG71_26815 [AWN29265.1]
  DKG71_10800 [AWN26541.1]
  DKG71_05030 [AWN25527.1]
GHnc+CBM50
  DKG71_40255 [AWN31477.1]
  DKG71_17160 [AWN27633.1]
  DKG71_20560 [AWN28199.1]
  DKG71_17165 [AWN32110.1]
GT1
  DKG71_37580 [AWN31038.1]
  DKG71_01075 [AWN31805.1]
  DKG71_41125 [AWN31630.1]
  DKG71_41725 (fragment) [AWN31731.1]
  DKG71_17660 [AWN27718.1]
  DKG71_26485 [AWN29206.1]
  DKG71_04575 [AWN25455.1]
  DKG71_03960 [AWN25356.1]
  DKG71_04550 [AWN25451.1]
  DKG71_04455 [AWN25434.1]
  DKG71_04595 [AWN25458.1]
  DKG71_01890 [AWN25049.1]
GT2
  DKG71_32750 [AWN30284.1]
  DKG71_34120 [AWN30498.1]
  DKG71_33205 [AWN30360.1]
  DKG71_38875 [AWN31246.1]
  DKG71_17105 [AWN27624.1]
  DKG71_16570 [AWN27531.1]
  DKG71_16835 [AWN27575.1]
  DKG71_16530 [AWN27525.1]
  DKG71_16565 [AWN27530.1]
  DKG71_15860 [AWN27405.1]
  DKG71_16535 [AWN27526.1]
  DKG71_22880 [AWN32229.1]
  DKG71_30935 [AWN29996.1]
  DKG71_26105 [AWN29146.1]
  DKG71_22845 [AWN28583.1]
  DKG71_22230 [AWN28479.1]
  DKG71_08095 [AWN26062.1]
  DKG71_00295 [AWN24824.1]
  DKG71_07765 [AWN26006.1]
GT4
  DKG71_32250 [AWN30198.1]
  DKG71_40440 [AWN31509.1]
  DKG71_13895 [AWN27080.1]
  DKG71_17110 [AWN27625.1]
  DKG71_13290 [AWN26979.1]
  DKG71_15715 [AWN32085.1]
  DKG71_12355 [AWN32019.1]
  DKG71_40445 [AWN32558.1]
  DKG71_31245 [AWN30047.1]
  DKG71_27385 [AWN29374.1]
  DKG71_24525 (MshA) [AWN28875.1]
  DKG71_28790 [AWN29619.1]
  DKG71_07320 [AWN25927.1]
  DKG71_06335 [AWN25748.1]
  DKG71_08985 [AWN26223.1]
  DKG71_10605 [AWN26510.1]
  DKG71_10475 [AWN26488.1]
  DKG71_07315 [AWN25926.1]
  DKG71_04265 [AWN25400.1]
GT20
  DKG71_24875 [AWN28933.1]
GT28
  DKG71_12100 (MurG) [AWN26766.1]
  DKG71_28560 [AWN29580.1]
GT39
  DKG71_17520 [AWN27692.1]
GT51
  DKG71_16050 [AWN27439.1]
  DKG71_27660 [AWN29425.1]
  DKG71_26880 [AWN29277.1]
  DKG71_21380 [AWN28340.1]
  DKG71_22915 [AWN28594.1]
GT81
  DKG71_24890 [AWN28935.1]
GT87
  DKG71_14700 [AWN27215.1]
  DKG71_24995 [AWN28954.1]
GT119
  DKG71_12105 (FtsW) [AWN26767.1]
  DKG71_14825 [AWN27239.1]
  DKG71_18545 [AWN27867.1]
  DKG71_21120 [AWN28295.1]
  DKG71_28210 [AWN29521.1]
GTnc
  DKG71_36785 [AWN30898.1]
  DKG71_16775 [AWN27563.1]
  DKG71_13960 [AWN27091.1]
PL8
  DKG71_29200 [AWN29694.1]
CE4
  DKG71_36480 [AWN30848.1]
  DKG71_34045 [AWN30490.1]
  DKG71_35760 [AWN30724.1]
  DKG71_20765 [AWN28232.1]
CE7
  DKG71_37655 [AWN31050.1]
CE9
  DKG71_24845 (NagA) [AWN28927.1]
CE14
  DKG71_42145 [AWN31782.1]
  DKG71_26575 (McA) [AWN29220.1]
  DKG71_27160 (MshB) [AWN29330.1]
AA10
  DKG71_38520 [AWN31189.1]
  DKG71_15840 [AWN27403.1]
  DKG71_10295 [AWN26459.1]
CBM13
  DKG71_38665 [AWN31214.1]
  DKG71_20200 [AWN28141.1]
CBM35
  DKG71_24835 [AWN28925.1]
CBM48+GH13
  DKG71_32645 (TreZ) [AWN30263.1]
  DKG71_32680 (GlgX) [AWN30270.1]
  DKG71_12795 [AWN26894.1]
  DKG71_28665 (fragment) [AWN32338.1]
  DKG71_28730 (GlgX) [AWN29608.1]
CBM50
  DKG71_21985 [AWN28440.1]
  DKG71_10485 [AWN26490.1]
  DKG71_00190 [AWN24804.1]
CBM51
  DKG71_32620 [AWN32412.1]